Chorismate biosynthesis in Ferrimonas sediminicola

Class: Metabolic intermediate biosynthesis. Proteins placed by automatic annotation (unreviewed entries).

Sub-pathway: chorismate from D-erythrose 4-phosphate and phosphoenolpyruvate
Step 1 of 7: 3-deoxy-7-phosphoheptulonate synthase (EC 2.5.1.54). Genes: FCL40_09765 (A0A4U1BDS0), FCL40_08425 (A0A4U1BH59), aroG (FCL40_07555, A0A4U1BIV7)
  D-erythrose 4-phosphate + phosphoenolpyruvate + H2O = 7-phospho-2-dehydro-3-deoxy-D-arabino-heptonate + phosphate [RHEA:14717]
Step 2 of 7: 3-dehydroquinate synthase (EC 4.2.3.4). Genes: aroB (FCL40_13930, A0A4U1BC41)
  7-phospho-2-dehydro-3-deoxy-D-arabino-heptonate = 3-dehydroquinate + phosphate [RHEA:21968]
Step 3 of 7: 3-dehydroquinate dehydratase (EC 4.2.1.10). Genes: aroQ (FCL40_01930, A0A4U1BIQ0)
  3-dehydroquinate = 3-dehydroshikimate + H2O [RHEA:21096]
Step 4 of 7: shikimate dehydrogenase (NADP(+)) (EC 1.1.1.25). Genes: aroE (FCL40_16455, A0A4U1BA15)
  shikimate + NADP(+) = 3-dehydroshikimate + NADPH + H(+) [RHEA:17737]
Step 5 of 7: shikimate kinase (EC 2.7.1.71). Genes: aroK (FCL40_13925, A0A4U1BB86)
  shikimate + ATP = 3-phosphoshikimate + ADP + H(+) [RHEA:13121]
Step 6 of 7: 3-phosphoshikimate 1-carboxyvinyltransferase (EC 2.5.1.19). Genes: aroA (FCL40_04335, A0A4U1BGC7)
  3-phosphoshikimate + phosphoenolpyruvate = 5-O-(1-carboxyvinyl)-3-phosphoshikimate + phosphate [RHEA:21256]
Step 7 of 7: chorismate synthase (EC 4.2.3.5). Genes: aroC (FCL40_06690, A0A4V6WMP4)
  5-O-(1-carboxyvinyl)-3-phosphoshikimate = chorismate + phosphate [RHEA:21020]
